Methylglyoxal Metabolism in Luteimonas abyssi XH031
Subsystem of EMBL GEMs Luteimonas abyssi XH031, a genome-scale metabolic model of Luteimonas abyssi XH031. It holds 5 reactions and 5 genes.
The model file names no subsystems; reactions are grouped by the subsystem or pathway that their identifiers have in BiGG, VMH, KEGG or MetaCyc, so a group may be only a fragment of its pathway.

1. Lacaldehyde reductase (R-propane-1,2-diol forming), EC 1.1.1.77
   H+ + D-Lactaldehyde + NADH ⇌ (R)-Propane-1,2-diol + NAD+  (cytosol)

2. Methylglyoxal synthase, EC 4.2.3.3
   Dihydroxyacetone phosphate → Methylglyoxal + Phosphate  (cytosol)
   Genes: WP_058833840.1 (can also be spontaneous)

3. Aldose reductase (methylglyoxal), EC 1.1.1.-
   H+ + Methylglyoxal + NADPH → Acetol + NADP+  (cytosol)
   Genes: WP_058833924.1 or WP_058835583.1

4. Lactoylglutathione lyase, EC 4.4.1.5
   Reduced glutathione + Methylglyoxal → (R)-S-Lactoylglutathione  (cytosol)
   Genes: WP_058835491.1

5. Hydroxyacylglutathione hydrolase, EC 3.1.2.6
   H2O + (R)-S-Lactoylglutathione → Reduced glutathione + H+ + D-Lactate  (cytosol)
   Genes: WP_058835217.1

Genes: WP_058833924.1, WP_058835583.1, WP_058835217.1, WP_058835491.1, WP_058833840.1